Organism: Davidia involucrata
Source: MapMan bin assignment (PLAZA 5.0)

Genes assigned to this bin (2):
- Dinv20591
- Dinv38518

MapMan bin: Coenzyme metabolism > NAD/NADP biosynthesis > de-novo pathway > quinolinate synthase
Identifier: 7.9.1.2
Parent bin: Coenzyme metabolism > NAD/NADP biosynthesis > de-novo pathway
